Rubisco shunt in Capsella rubella

Organism: Capsella rubella. PlantSEED functional roles with their genes and reactions; genes were assigned by protein similarity to curated Arabidopsis enzymes.

Pyruvate kinase (EC 2.7.1.40)
  genes: Carubv10012411m, Carubv10026256m, Carubv10022991m, Carubv10017008m, Carubv10013284m, Carubv10007746m, Carubv10026152m, Carubv10000751m, Carubv10015478m, Carubv10026251m
  ATP + Pyruvate <=> ADP + Phosphoenolpyruvate + H+
Enolase (EC 4.2.1.11)
  genes: Carubv10023125m, Carubv10017251m, Carubv10023223m
  2-Phospho-D-glycerate <=> H2O + Phosphoenolpyruvate
Protein CP12, regulation of Calvin cycle via association/dissociation of PRK/CP12/GAPDH complex
  genes: Carubv10021134m, Carubv10024325m, Carubv10019023m
  NADP + Phosphate + Glyceraldehyde3-phosphate <=> NADPH + H+ + 1,3-Bisphospho-D-glycerate
  ATP + D-Ribulose5-phosphate <=> ADP + H+ + D-Ribulose 1,5-bisphosphate
2,3-bisphosphoglycerate-dependent phosphoglycerate mutase (EC 5.4.2.11)
  genes: Carubv10021577m, Carubv10009571m
  2-Phospho-D-glycerate <=> 3-Phosphoglycerate
2,3-bisphosphoglycerate-independent phosphoglycerate mutase (EC 5.4.2.12)
  genes: Carubv10000688m, Carubv10008742m, Carubv10013289m
  2-Phospho-D-glycerate <=> 3-Phosphoglycerate
Ribulose bisphosphate carboxylase small chain (EC 4.1.1.39)
  genes: Carubv10007296m, Carubv10007166m, Carubv10005847m, Carubv10021016m
  O2 + D-Ribulose 1,5-bisphosphate => 2 H+ + 3-Phosphoglycerate + 2-Phosphoglycolate
  H2O + CO2 + D-Ribulose 1,5-bisphosphate <=> 2 H+ + 2 3-Phosphoglycerate
Transketolase (EC 2.2.1.1)
  genes: Carubv10022709m, Carubv10016731m
  Glyceraldehyde3-phosphate + beta-D-Fructose 6-phosphate <=> D-Xylulose5-phosphate + D-Erythrose4-phosphate
  Glyceraldehyde3-phosphate + Sedoheptulose7-phosphate <=> ribose-5-phosphate + D-Xylulose5-phosphate
Ribose 5-phosphate isomerase A (EC 5.3.1.6)
  genes: Carubv10018572m, Carubv10014364m, Carubv10020700m
  ribose-5-phosphate <=> D-Ribulose5-phosphate
Phosphoribulokinase (EC 2.7.1.19)
  genes: Carubv10009359m
  ATP + D-Ribulose5-phosphate <=> ADP + H+ + D-Ribulose 1,5-bisphosphate
Transaldolase (EC 2.2.1.2)
  genes: Carubv10009318m, Carubv10000972m
  Glyceraldehyde3-phosphate + Sedoheptulose7-phosphate <=> D-Erythrose4-phosphate + beta-D-Fructose 6-phosphate
Ribulose-phosphate 3-epimerase (EC 5.1.3.1)
  genes: Carubv10021593m, Carubv10026923m
  D-Ribulose5-phosphate <=> D-Xylulose5-phosphate

Class: Central Carbon

MetaCyc pathways covered: Rubisco shunt